mature T-cell and NK-cell lymphoma
Mus musculus, Rat Genome Database disease ontology annotations

A T-cell non-Hodgkin lymphoma that has material basis in mature T lymphocytes and natural killer cells.

Identifier: DOID:0050743
Synonyms: mature T-cell and natural killer cell lymphoma; NK-T cell lymphoma
Parent terms: is a T-cell non-Hodgkin lymphoma
Child terms with annotated genes: peripheral T-cell lymphoma (59); nasal type extranodal NK/T-cell lymphoma (9); hepatosplenic T-cell lymphoma (1)
Evidence codes: ISO sequence orthology

Genes annotated directly (1):
- H19 (H19, imprinted maternally expressed transcript): disease progression, ISO PMID:34077009

Further genes annotated to more specific terms (67):
- Abcb1a (ATP-binding cassette, sub-family B member 1A)
- Arid1a (AT-rich interaction domain 1A)
- Atm (ataxia telangiectasia mutated)
- B2m (beta-2 microglobulin)
- Bax (BCL2-associated X protein)
- Bcl10 (B cell leukemia/lymphoma 10)
- Braf (B-Raf proto-oncogene, serine/threonine kinase)
- Brd9 (bromodomain containing 9)
- Card11 (caspase recruitment domain family, member 11)
- Ccl20 (C-C motif chemokine ligand 20)
- Ccl26 (C-C motif chemokine ligand 26)
- Ccr4 (C-C motif chemokine receptor 4)
- Ccr6 (C-C motif chemokine receptor 6)
- Cd1d1 (CD1d1 antigen)
- Cd274 (CD274 antigen)
- Cd28 (CD28 antigen)
- Cdkn1b (cyclin dependent kinase inhibitor 1B)
- Cdkn2a (cyclin dependent kinase inhibitor 2A)
- Cdkn2b (cyclin dependent kinase inhibitor 2B)
- Cflar (CASP8 and FADD-like apoptosis regulator)
- Chd3 (chromodomain helicase DNA binding protein 3)
- Clu (clusterin)
- Crebbp (CREB binding protein)
- Ctcf (CCCTC-binding factor)
- Ctla4 (cytotoxic T-lymphocyte-associated protein 4)
- Dnmt3a (DNA methyltransferase 3A)
- Fas (Fas cell surface death receptor)
- Fyn (Fyn proto-oncogene, Src family tyrosine kinase)
- Gpx3 (glutathione peroxidase 3)
- H2-Ab1 (histocompatibility 2, class II antigen A, beta 1)
- Havcr2 (hepatitis A virus cellular receptor 2)
- Hif1a (hypoxia inducible factor 1, alpha subunit)
- Idh2 (isocitrate dehydrogenase 2 (NADP+), mitochondrial)
- Il18 (interleukin 18)
- Il2rg (interleukin 2 receptor, gamma chain)
- Il4 (interleukin 4)
- Irf4 (interferon regulatory factor 4)
- Jak3 (Janus kinase 3)
- Kmt2c (lysine (K)-specific methyltransferase 2C)
- Kmt2d (lysine (K)-specific methyltransferase 2D)
- Mapk1 (mitogen-activated protein kinase 1)
- Mcl1 (myeloid cell leukemia sequence 1)
- Mir22 (microRNA 22)
- Nectin2 (nectin cell adhesion molecule 2)
- Nfkb2 (nuclear factor of kappa light polypeptide gene enhancer in B cells 2, p49/p100)
- Plcg1 (phospholipase C, gamma 1)
- Prdm1 (PR domain containing 1, with ZNF domain)
- Prkcq (protein kinase C, theta)
- Prkg1 (protein kinase, cGMP-dependent, type I)
- Pten (phosphatase and tensin homolog)
- Rb1 (RB transcriptional corepressor 1)
- Rc3h1 (RING CCCH (C3H) domains 1)
- Rhoa (ras homolog family member A)
- Rps6ka1 (ribosomal protein S6 kinase A1)
- Smarca4 (SWI/SNF related, matrix associated, actin dependent regulator of chromatin, subfamily a, member 4)
- Sod2 (superoxide dismutase 2, mitochondrial)
- Stat3 (signal transducer and activator of transcription 3)
- Stat4 (signal transducer and activator of transcription 4)
- Stat5b (signal transducer and activator of transcription 5B)
- Tert (telomerase reverse transcriptase)
- Tet2 (tet methylcytosine dioxygenase 2)
- Tgfb1 (transforming growth factor, beta 1)
- Tnfaip3 (tumor necrosis factor, alpha-induced protein 3)
- Tnfrsf1b (tumor necrosis factor receptor superfamily, member 1b)
- Tnfsf8 (tumor necrosis factor (ligand) superfamily, member 8)
- Trp53 (transformation related protein 53)
- Zeb1 (zinc finger E-box binding homeobox 1)
